# Ubiquinone and other terpenoid-quinone biosynthesis - Victivallales bacterium CCUG 44730
KEGG pathway vbc00130
Organism: Victivallales bacterium CCUG 44730 (Prokaryotes > Bacteria > Lentisphaerota > unclassified Victivallales)
Genes are placed on KEGG's reference pathway by orthology. The organism may not use every step.
Class: Metabolism > Metabolism of cofactors and vitamins

Ubiquinone (UQ), also called coenzyme Q, and plastoquinone (PQ) are electron carriers in oxidative phosphorylation and photosynthesis, respectively. The quinoid nucleus of ubiquinone is derived from the shikimate pathway; 4-hydroxybenzoate is directly formed from chorismate in bacteria, while it can be formed from either chorismate or tyrosine in yeast. The following biosynthesis of terpenoid moiety involves reactions of prenylation, decarboxylation, and three hydroxylations alternating with three methylations. The order of these reactions are somewhat different between bacteria and yeast. Phylloquinone (vitamin K1), menaquinone (vitamin K2), and tocopherol (vitamin E) are fat-soluble vitamins. Phylloquinone is a compound present in all photosynthetic plants serving as a cofactor for photosystem I-mediated electron transport. Menaquinone is an obligatory component of the electron-transfer pathway in bacteria.

Reactions
- Phylloquinone => Phylloquinol. Phylloquinone + NADH + H+ <=> Phylloquinol + NAD+ (R03816, EC 1.6.5.2). Catalysed by NAD(P)H dehydrogenase (quinone): C5Q97_18115, C5Q97_15780.
- Menaquinone => Menaquinol. Menaquinone + H+ + NADH <=> Menaquinol + NAD+ (R02964, EC 1.6.5.2). Catalysed by NAD(P)H dehydrogenase (quinone): C5Q97_18115, C5Q97_15780.
